# Parkinson disease - Sturnira hondurensis
KEGG pathway shon05012
Organism: Sturnira hondurensis (Eukaryotes > Animals > Mammals > Chiroptera)
Genes are placed on KEGG's reference pathway by orthology. The organism may not use every step.
Class: Human Diseases > Neurodegenerative disease

Interactions and regulation (reference wiring, genes placed by orthology):
  Key: -> activation, -| inhibition, => induced expression, =| repressed expression, --- binding, -+- dissociation, ..> indirect effect, -/- lost interaction, ... state change.
  UBA1/UBA7 --- UBA52 group (UBA52, RPS27A, UBB, 118991116 [RP-L40e], 119002971 [RP-L40e], 118982345 [RP-S27Ae], 118993715 [RP-S27Ae], 118991007 [UBB_C])
  PRKN -/- UBE2L3/UBE2L6/118983135 [UBE2L3]; the complex of PSMA6 group (PSMA6, PSMA2, PSMA4, PSMA8, PSMA7, PSMA5, PSMA1, PSMA3, PSMB6, PSMB7, PSMB3, PSMB2, PSMB5, PSMB1, PSMB4, 119001048 [PSMA2], 118997872 [PSMB7]) + PSMC2 group (PSMC2, PSMC1, PSMC4, PSMC6, PSMC3, PSMC5, PSMD2, PSMD1, PSMD3, PSMD9, PSMD12, PSMD11, PSMD6, PSMD7, PSMD13, PSMD14, PSMD8, ADRM1, SEM1); SNCA; GPR37; SEPTIN5; SNCAIP
  UBE2L3/UBE2L6/118983135 [UBE2L3] --- UBA52 group
  UBA52 group --- UBA52 group
  SNCA -| the complex of PSMA6 group + PSMC2 group
  SNCA -| HSPA5/118974595 [HSPA5]
  HSPA5/118974595 [HSPA5] -| ATF6; ERN1; EIF2AK3
  ATF6 => DDIT3
  EIF2AK3 -> EIF2S1
  EIF2S1 -> ATF4
  ATF4 => DDIT3
  ERN1 -> XBP1
  Adenosine -> ADORA2A
  ADORA2A -> GNAL/118996538 [GNAS]/118996540 [GNAS]
  GNAL/118996538 [GNAS]/118996540 [GNAS] -> ADCY5
  ADCY5 -> 3',5'-Cyclic AMP
  3',5'-Cyclic AMP -> PRKACA/PRKACB
  Calcium cation -> CALM1 group (CALM1, CALML4, CALM3, CALML6, CALML3, CALM2, 118990028 [CALM], 118999921 [CALM], 119000796 [CALM], 119001010 [CALM])
  CALM1 group -> CAMK2D group (CAMK2D, CAMK2B, CAMK2A, CAMK2G)
  CAMK2D group -> MAPT (phosphorylation)
  PRKN -> PLCG1
  PLCG1 -> D-myo-Inositol 1,4,5-trisphosphate; Diacylglycerol
  D-myo-Inositol 1,4,5-trisphosphate -> ITPR1/ITPR2/ITPR3
  ITPR1/ITPR2/ITPR3 -> Calcium cation
  PRKN -/- MAOB/MAOA
  SNCA -/- TH
  Dopamine -/- DRD2; DRD1
  DRD2 -/- GNAI2/GNAI3/GNAI1
  GNAI2/GNAI3/GNAI1 -/- ADCY5
  DRD1 -/- GNAL/118996538 [GNAS]/118996540 [GNAS]
  GNAL/118996538 [GNAS]/118996540 [GNAS] -/- ADCY5
  ADCY5 -/- 3',5'-Cyclic AMP
  3',5'-Cyclic AMP -/- PRKACA/PRKACB
  SNCA -| SLC18A1/SLC18A2
  Rotenone -| NDUFV1 group (NDUFV1, NDUFV2, NDUFV3, NDUFA1, NDUFA2, NDUFA3, COXFA4L2, COXFA4, NDUFA5, NDUFA6, NDUFA7, NDUFA8, NDUFA9, NDUFA10, NDUFAB1, NDUFA11, NDUFA12, NDUFA13, NDUFB1, NDUFB2, NDUFB3, NDUFB4, NDUFB5, NDUFB6, NDUFB7, NDUFB8, NDUFB9, NDUFB10, NDUFB11, NDUFS1, NDUFS2, NDUFS3, NDUFS4, NDUFS5, NDUFS6, NDUFS7, NDUFS8, NDUFC1, 118977219 [NDUFV2], 118974657 [NDUFA1], 118985575 [NDUFA12], 118995285 [NDUFA12], 118981261 [NDUFB3], 119003538 [NDUFC1])
  Manganese -| SDHA group (SDHA, SDHB, SDHC, SDHD)
  1-Methyl-4-phenylpyridinium -| NDUFV1 group
  PINK1 -| NDUFV1 group
  SNCA -| NDUFV1 group
  Calcium cation -> VDAC1 group (VDAC1, SLC25A6, SLC25A4, SLC25A31, SLC25A5, PPIF, VDAC2, VDAC3, 118974649 [SLC25A4S], 119000914 [SLC25A4S])
  VDAC1 group -> CYCS/118985954 [CYC]/119001286 [CYC]
  CYCS/118985954 [CYC]/119001286 [CYC] -> CASP9
  CASP9 -> CASP3
  TRAP1 -| CYCS/118985954 [CYC]/119001286 [CYC]
  PINK1 -/- HTRA2
  HTRA2 -| CYCS/118985954 [CYC]/119001286 [CYC]
  APAF1 -> CASP9
  Maneb -| UQCRFS1 group (UQCRFS1, CYC1, UQCRC1, UQCRC2, UQCRH, UQCR10, UQCR11, 118993424 [QCR8])
  PINK1 -/- PRKN
  PRKN -/- MFN1/MFN2
  PARK7 -/- BCL2L1
  SNCA -| KIF5C group (KIF5C, KIF5A, KIF5B, KLC1, KLC4, KLC2, KLC3)
  TUBA4A group (TUBA4A, TUBA1C, TUBA3C, TUBA8, TUBAL3, 118975343 [TUBA], 118976453 [TUBA], 118976454 [TUBA], 119001898 [TUBA]) --- TUBB4B group (TUBB4B, TUBB4A, TUBB2A, TUBB, TUBB1, TUBB3, TUBB6, 118976073 [TUBB], 118986450 [TUBB], 119001021 [TUBB])
  Reactive oxygen species -| TXN/TXN2
  TXN/TXN2 -| the complex of DAXX + MAP3K5
  the complex of DAXX + MAP3K5 -> MAPK10/MAPK8/MAPK9
  DAXX -/- PARK7; TP53
  PARK7 -/- the complex of DAXX + MAP3K5; NFE2L2; TP53
  TP53 => DUSP1
  NFE2L2 => TXN/TXN2

Genes:
  SDHA (118998640): succinate dehydrogenase [ubiquinone] flavoprotein subunit, mitochondrial isoform X1 [K00234; EC 1.3.5.1]
  SDHB (118986297): succinate dehydrogenase [ubiquinone] iron-sulfur subunit, mitochondrial isoform X1 [K00235; EC 1.3.5.1]
  SDHC (118979035): succinate dehydrogenase cytochrome b560 subunit, mitochondrial isoform X1 [K00236]
  SDHD (119000533): succinate dehydrogenase [ubiquinone] cytochrome b small subunit, mitochondrial [K00237]
  MAOB (118994607): amine oxidase [flavin-containing] B isoform X1 [K00274; EC 1.4.3.4]
  MAOA (118994608): amine oxidase [flavin-containing] A [K00274; EC 1.4.3.4]
  UQCRFS1 (119001162): ubiquinol-cytochrome c reductase iron-sulfur subunit [K00411; EC 7.1.1.8]
  CYC1 (118988848): ubiquinol-cytochrome c reductase cytochrome c1 subunit [K00413]
  UQCRC1 (118989510): ubiquinol-cytochrome c reductase core subunit 1 [K00414]
  UQCRC2 (118993412): ubiquinol-cytochrome c reductase core subunit 2 [K00415]
  UQCRH (118982438): ubiquinol-cytochrome c reductase subunit 6 [K00416]
  118993424: ubiquinol-cytochrome c reductase subunit 8 [K00418]
  UQCR10 (118991273): ubiquinol-cytochrome c reductase subunit 9 [K00419]
  UQCR11 (118984427): ubiquinol-cytochrome c reductase subunit 10 [K00420]
  TH (118988339): tyrosine 3-monooxygenase [K00501; EC 1.14.16.2]
  PLCG1 (118985484): 1-phosphatidylinositol 4,5-bisphosphate phosphodiesterase gamma-1 isoform X1 [K01116; EC 3.1.4.11]
  APAF1 (119002556): apoptotic protease-activating factor 1 [K02084]
  ATP5PB (118981897): F-type H+-transporting ATPase subunit b [K02127]
  ATP5MC1 (118978157): F-type H+-transporting ATPase subunit c [K02128]
  ATP5MC3 (118985681): F-type H+-transporting ATPase subunit c [K02128]
  119000326: F-type H+-transporting ATPase subunit c [K02128]
  ATP5PF (119000221): F-type H+-transporting ATPase subunit 6 [K02131]
  ATP5F1A (118978312): F-type H+-transporting ATPase subunit alpha [K02132]
  ATP5F1B (118975905): F-type H+-transporting ATPase subunit beta [K02133; EC 7.1.2.2]
  ATP5F1D (118984414): F-type H+-transporting ATPase subunit delta [K02134]
  ATP5F1E (118996548): F-type H+-transporting ATPase subunit epsilon [K02135]
  ATP5F1C (119000827): F-type H+-transporting ATPase subunit gamma [K02136]
  ATP5PO (118983256): F-type H+-transporting ATPase subunit O [K02137]
  118990744: F-type H+-transporting ATPase subunit d [K02138]
  ATP5PD (119000813): F-type H+-transporting ATPase subunit d [K02138]
  CALM1 (118976572): calmodulin-1 [K02183]
  118990028: calmodulin-1 [K02183]
  CALML4 (118992351): LOW QUALITY PROTEIN: calmodulin-like protein 4 [K02183]
  CALM3 (118995942): calmodulin-3 [K02183]
  CALML6 (118998106): calmodulin-like protein 6 [K02183]
  118999921: calmodulin-alpha-like [K02183]
  119000796: calmodulin-A-like [K02183]
  CALML3 (119000797): calmodulin-like protein 3 [K02183]
  119001010: calmodulin-2/4 [K02183]
  CALM2 (119001255): calmodulin-2 [K02183]
  CASP3 (118993073): caspase-3 [K02187; EC 3.4.22.56]
  COX4I2 (118985334): cytochrome c oxidase subunit 4 isoform 2, mitochondrial [K02263]
  COX5A (118987745): cytochrome c oxidase subunit 5a [K02264]
  COX5B (118992966): cytochrome c oxidase subunit 5b [K02265]
  COX6B2 (118981375): cytochrome c oxidase subunit 6B2 isoform X1 [K02267]
  COX6B1 (118982535): cytochrome c oxidase subunit 6B1 [K02267]
  118993463: cytochrome c oxidase subunit 6B1-like [K02267]
  COX7A1 (118982931): cytochrome c oxidase subunit 7A1, mitochondrial isoform X1 [K02270]
  COX7A2L (119001383): cytochrome c oxidase subunit 7A-related protein, mitochondrial [K02270]
  DAXX (118991488): death-associated protein 6 [K02308]
  PSMA1 (118989727): proteasome subunit alpha type-1 [K02725; EC 3.4.25.1]
  PSMA2 (118979367): proteasome subunit alpha type-2 [K02726; EC 3.4.25.1]
  119001048: 20S proteasome subunit alpha 2 [K02726; EC 3.4.25.1]
  PSMA3 (118992448): proteasome subunit alpha type-3 [K02727; EC 3.4.25.1]
  PSMA4 (118991873): proteasome subunit alpha type-4 [K02728; EC 3.4.25.1]
  PSMA5 (118990039): proteasome subunit alpha type-5 [K02729; EC 3.4.25.1]
  PSMA6 (118993929): proteasome subunit alpha type-6 isoform X1 [K02730; EC 3.4.25.1]
  PSMA8 (118980303): proteasome subunit alpha-type 8 [K02731; EC 3.4.25.1]
  PSMA7 (118996561): proteasome subunit alpha type-7 [K02731; EC 3.4.25.1]
  PSMB1 (119000713): proteasome subunit beta type-1 [K02732; EC 3.4.25.1]
  PSMB2 (118997678): proteasome subunit beta type-2 [K02734; EC 3.4.25.1]
  PSMB3 (118978150): proteasome subunit beta type-3 [K02735; EC 3.4.25.1]
  PSMB4 (118996815): proteasome subunit beta type-4 [K02736; EC 3.4.25.1]
  PSMB5 (118980876): LOW QUALITY PROTEIN: proteasome subunit beta type-5 [K02737; EC 3.4.25.1]
  PSMB6 (119001059): proteasome subunit beta type-6 [K02738; EC 3.4.25.1]
  PSMB7 (118980110): proteasome subunit beta type-7 [K02739; EC 3.4.25.1]
  118997872: 20S proteasome subunit beta 2 [K02739; EC 3.4.25.1]
  UBA52 (118975064): ubiquitin-60S ribosomal protein L40 [K02927]
  118991116: ubiquitin-60S ribosomal protein L40-like [K02927]
  119002971: ubiquitin-60S ribosomal protein L40-like [K02927]
  118982345: ubiquitin-like [K02977]
  RPS27A (118988387): ubiquitin-40S ribosomal protein S27a [K02977]
  118993715: ubiquitin-like [K02977]
  PSMD2 (118974186): 26S proteasome non-ATPase regulatory subunit 2 [K03028]
  PSMD14 (118985782): 26S proteasome non-ATPase regulatory subunit 14 [K03030]
  PSMD8 (118976332): 26S proteasome non-ATPase regulatory subunit 8 [K03031]
  PSMD1 (118999160): 26S proteasome non-ATPase regulatory subunit 1 isoform X1 [K03032]
  PSMD3 (118978090): 26S proteasome non-ATPase regulatory subunit 3 [K03033]
  PSMD12 (119003524): 26S proteasome non-ATPase regulatory subunit 12 [K03035]
  PSMD11 (119003453): 26S proteasome non-ATPase regulatory subunit 11 [K03036]
  PSMD6 (118983416): 26S proteasome non-ATPase regulatory subunit 6 [K03037]
  PSMD7 (118983790): 26S proteasome non-ATPase regulatory subunit 7 [K03038]
  PSMD13 (118974903): 26S proteasome non-ATPase regulatory subunit 13 [K03039]
  PSMC2 (118994440): 26S proteasome regulatory subunit 7 [K03061]
  PSMC1 (118976569): 26S proteasome regulatory subunit 4 [K03062]
  PSMC4 (118988093): 26S proteasome regulatory subunit 6B [K03063]
  PSMC6 (118992403): 26S proteasome regulatory subunit 10B [K03064]
  PSMC3 (118974513): 26S proteasome regulatory subunit 6A [K03065]
  PSMC5 (119003765): 26S proteasome regulatory subunit 8 isoform X1 [K03066]
  UBA1 (118998293): ubiquitin-like modifier-activating enzyme 1 [K03178; EC 6.2.1.45]
  EIF2S1 (118976650): translation initiation factor 2 subunit 1 [K03237]
  TXN (118979707): thioredoxin [K03671]
  TXN2 (119002302): thioredoxin [K03671]
  NDUFS1 (118985196): NADH dehydrogenase (ubiquinone) Fe-S protein 1 [K03934; EC 7.1.1.2]
  NDUFS2 (118979091): NADH dehydrogenase (ubiquinone) Fe-S protein 2 [K03935; EC 7.1.1.2]
  NDUFS3 (118974553): NADH dehydrogenase (ubiquinone) Fe-S protein 3 [K03936; EC 7.1.1.2]
  NDUFS4 (118981681): NADH dehydrogenase (ubiquinone) Fe-S protein 4 [K03937]
  NDUFS5 (118977660): NADH dehydrogenase (ubiquinone) Fe-S protein 5 [K03938]
  NDUFS6 (118998660): NADH dehydrogenase (ubiquinone) Fe-S protein 6 [K03939]
  NDUFS7 (118984404): NADH dehydrogenase (ubiquinone) Fe-S protein 7 [K03940; EC 7.1.1.2]
  NDUFS8 (118998384): NADH dehydrogenase (ubiquinone) Fe-S protein 8 [K03941; EC 7.1.1.2]
  NDUFV1 (118998376): NADH dehydrogenase (ubiquinone) flavoprotein 1 [K03942; EC 7.1.1.2]
  118977219: NADH dehydrogenase (ubiquinone) flavoprotein 2 [K03943; EC 7.1.1.2]
  NDUFV2 (118989984): NADH dehydrogenase (ubiquinone) flavoprotein 2 [K03943; EC 7.1.1.2]
  NDUFV3 (118984862): NADH dehydrogenase (ubiquinone) flavoprotein 3 [K03944]
  118974657: NADH dehydrogenase (ubiquinone) 1 alpha subcomplex subunit 1 [K03945]
  NDUFA1 (119003015): NADH dehydrogenase (ubiquinone) 1 alpha subcomplex subunit 1 [K03945]
  NDUFA2 (118998148): NADH dehydrogenase (ubiquinone) 1 alpha subcomplex subunit 2 [K03946]
  NDUFA3 (119002999): NADH dehydrogenase (ubiquinone) 1 alpha subcomplex subunit 3 [K03947]
  COXFA4L2 (118975923): NADH dehydrogenase (ubiquinone) 1 alpha subcomplex subunit 4 [K03948]
  COXFA4 (118987316): NADH dehydrogenase (ubiquinone) 1 alpha subcomplex subunit 4 [K03948]
  NDUFA5 (118993990): NADH dehydrogenase (ubiquinone) 1 alpha subcomplex subunit 5 [K03949]
  NDUFA6 (119002465): NADH dehydrogenase (ubiquinone) 1 alpha subcomplex subunit 6 [K03950]
  NDUFA7 (118994063): NADH dehydrogenase (ubiquinone) 1 alpha subcomplex subunit 7 [K03951]
  NDUFA8 (118995992): NADH dehydrogenase (ubiquinone) 1 alpha subcomplex subunit 8 [K03952]
  NDUFA9 (118999948): NADH dehydrogenase (ubiquinone) 1 alpha subcomplex subunit 9 [K03953]
  NDUFA10 (119003066): NADH dehydrogenase (ubiquinone) 1 alpha subcomplex subunit 10 [K03954]
  NDUFAB1 (119003983): NADH dehydrogenase (ubiquinone) 1 alpha/beta subcomplex 1, acyl-carrier protein [K03955]
  NDUFA11 (118984550): NADH dehydrogenase (ubiquinone) 1 alpha subcomplex subunit 11 [K03956]
  NDUFB1 (118976705): NADH dehydrogenase (ubiquinone) 1 beta subcomplex subunit 1 [K03957]
  NDUFB2 (118989074): NADH dehydrogenase (ubiquinone) 1 beta subcomplex subunit 2 [K03958]
  118981261: NADH dehydrogenase (ubiquinone) 1 beta subcomplex subunit 3 [K03959]
  NDUFB3 (118985249): NADH dehydrogenase (ubiquinone) 1 beta subcomplex subunit 3 [K03959]
  NDUFB4 (118986600): NADH dehydrogenase (ubiquinone) 1 beta subcomplex subunit 4 [K03960]
  NDUFB5 (118995672): NADH dehydrogenase (ubiquinone) 1 beta subcomplex subunit 5 [K03961]
  NDUFB6 (118979882): NADH dehydrogenase (ubiquinone) 1 beta subcomplex subunit 6 [K03962]
  NDUFB7 (118984074): NADH dehydrogenase (ubiquinone) 1 beta subcomplex subunit 7 [K03963]
  NDUFB8 (118999512): NADH dehydrogenase (ubiquinone) 1 beta subcomplex subunit 8 [K03964]
  NDUFB9 (118988663): NADH dehydrogenase (ubiquinone) 1 beta subcomplex subunit 9 [K03965]
  NDUFB10 (118978796): NADH dehydrogenase (ubiquinone) 1 beta subcomplex subunit 10 [K03966]
  NDUFC1 (118995456): NADH dehydrogenase (ubiquinone) 1 subunit C1 [K03967]
  119003538: NADH dehydrogenase (ubiquinone) 1 subunit C1 [K03967]
  DRD1 (118994966): D(1A) dopamine receptor [K04144]
  DRD2 (119000546): D(2) dopamine receptor [K04145]
  GPR37 (118982205): prosaposin receptor [K04243]
  ADORA2A (119001852): adenosine receptor A2a [K04266]
  PRKACA (118984085): cAMP-dependent protein kinase catalytic subunit alpha [K04345; EC 2.7.11.11]
  PRKACB (118997372): cAMP-dependent protein kinase catalytic subunit beta isoform X1 [K04345; EC 2.7.11.11]
  ATF4 (119002317): cyclic AMP-dependent transcription factor ATF-4 [K04374]
  MAPT (119003781): microtubule-associated protein tau isoform X1 [K04380]
  CASP9 (118986319): caspase-9 [K04399; EC 3.4.22.62]
  MAP3K5 (118986673): mitogen-activated protein kinase kinase kinase 5 isoform X1 [K04426; EC 2.7.11.25]
  MAPK10 (118976281): mitogen-activated protein kinase 10 isoform X1 [K04440; EC 2.7.11.24]
  MAPK8 (118994117): mitogen-activated protein kinase 8 isoform X1 [K04440; EC 2.7.11.24]
  MAPK9 (118995102): mitogen-activated protein kinase 9 isoform X1 [K04440; EC 2.7.11.24]
  TP53 (118974748): cellular tumor antigen p53 [K04451]
  DDIT3 (118975904): DNA damage-inducible transcript 3 protein [K04452]
  CAMK2D (118980016): calcium/calmodulin-dependent protein kinase type II subunit delta isoform X1 [K04515; EC 2.7.11.17]
  CAMK2B (118983461): calcium/calmodulin-dependent protein kinase type II subunit beta isoform X1 [K04515; EC 2.7.11.17]
  CAMK2A (118986155): calcium/calmodulin-dependent protein kinase type II subunit alpha isoform X1 [K04515; EC 2.7.11.17]
  CAMK2G (118993496): calcium/calmodulin-dependent protein kinase type II subunit gamma isoform X1 [K04515; EC 2.7.11.17]
  SNCA (118987049): alpha-synuclein [K04528]
  118983135: ubiquitin-conjugating enzyme E2 L3-like [K04552; EC 2.3.2.23]
  UBE2L3 (119001788): ubiquitin-conjugating enzyme E2 L3 isoform X1 [K04552; EC 2.3.2.23]
  UBE2L6 (118982785): ubiquitin/ISG15-conjugating enzyme E2 L6 isoform X1 [K04553; EC 2.3.2.23]
  UBE2J2 (118998218): ubiquitin-conjugating enzyme E2 J2 [K04554; EC 2.3.2.23]
  UBE2G2 (119000256): ubiquitin-conjugating enzyme E2 G2 [K04555; EC 2.3.2.23]
  PRKN (118996188): E3 ubiquitin-protein ligase parkin [K04556; EC 2.3.2.31]
  SEPTIN5 (119001828): septin 5 [K04557]
  SNCAIP (118975136): synphilin-1 [K04558]
  SOD1 (118983245): superoxide dismutase, Cu-Zn family [K04565; EC 1.15.1.1]
  BCL2L1 (118985337): bcl-2-like protein 1 [K04570]
  GNAI2 (118989455): guanine nucleotide-binding protein G(i) subunit alpha-2 [K04630]
  GNAI3 (118990034): guanine nucleotide-binding protein G(i) subunit alpha [K04630]
  GNAI1 (119000994): guanine nucleotide-binding protein G(i) subunit alpha-1 [K04630]
  118996538: guanine nucleotide-binding protein G(s) subunit alpha-like isoform X1 [K04632]
  118996540: neuroendocrine secretory protein 55-like [K04632]
  GNAL (119001973): guanine nucleotide-binding protein G(olf) subunit alpha [K04633]
  ITPR1 (118989408): inositol 1,4,5-trisphosphate receptor type 1 isoform X1 [K04958]
  ITPR2 (118978442): inositol 1,4,5-trisphosphate receptor type 2 isoform X1 [K04959]
  ITPR3 (118991502): inositol 1,4,5-trisphosphate receptor type 3 [K04960]
  RYR3 (118993638): ryanodine receptor 3 [K04963]
  SLC6A3 (118998658): sodium-dependent dopamine transporter [K05036]
  UCHL1 (118999616): ubiquitin carboxyl-terminal hydrolase isozyme L1 [K05611; EC 3.4.19.12]
  NFE2L2 (118985665): nuclear factor erythroid 2-related factor 2 isoform X1 [K05638]
  PARK7 (118998125): Parkinson disease protein 7 [K05687; EC 3.5.1.124]
  PINK1 (118977860): serine/threonine-protein kinase PINK1, mitochondrial [K05688; EC 2.7.11.1]
  VDAC1 (118990086): voltage-dependent anion channel protein 1 [K05862]
  SLC25A6 (118974343): ADP/ATP translocase 3 [K05863]
  118974649: LOW QUALITY PROTEIN: ADP/ATP translocase 2-like [K05863]
  SLC25A4 (118993080): ADP/ATP translocase 1 [K05863]
  SLC25A31 (118995275): ADP/ATP translocase 4 [K05863]
  119000914: ADP/ATP translocase 3-like [K05863]
  SLC25A5 (119003017): ADP/ATP translocase 2 [K05863]
  MFN2 (118986339): mitofusin 2 [K06030; EC 3.6.5.-]
  ADRM1 (118996566): proteasomal ubiquitin receptor ADRM1 isoform X1 [K06691]
  PSMD9 (118991060): 26S proteasome non-ATPase regulatory subunit 9 [K06693]
  118975343: tubulin alpha-1D chain [K07374]
  TUBA4A (118975433): tubulin alpha-4A chain [K07374]
  118976453: tubulin alpha-1B chain [K07374]
  118976454: tubulin alpha-1B chain [K07374]
  TUBA1C (118976455): tubulin alpha-1C chain [K07374]
  TUBA3C (118980600): LOW QUALITY PROTEIN: tubulin alpha-3C chain [K07374]
  TUBA8 (118995139): tubulin alpha-8 chain [K07374]
  TUBAL3 (119000771): tubulin alpha chain-like 3 [K07374]
  119001898: LOW QUALITY PROTEIN: tubulin alpha-3 chain-like [K07374]
  118976073: tubulin beta chain-like [K07375]
  TUBB4B (118980397): tubulin beta-4B chain [K07375]
  TUBB4A (118984564): tubulin beta-4A chain [K07375]
  118986450: tubulin beta-2B chain [K07375]
  TUBB2A (118986451): tubulin beta-2A chain [K07375]
  TUBB (118987612): tubulin beta chain [K07375]
  TUBB1 (118996546): tubulin beta-1 chain [K07375]
  119001021: tubulin beta chain-like [K07375]
  TUBB3 (119001189): tubulin beta-3 chain [K07375]
  TUBB6 (119001977): tubulin beta-6 chain isoform X1 [K07375]
  ADCY5 (118990736): adenylate cyclase type 5 isoform X1 [K08045; EC 4.6.1.1]
  SLC18A1 (118975168): chromaffin granule amine transporter isoform X1 [K08155]
  SLC18A2 (118996317): synaptic vesicular amine transporter [K08155]
  HTRA2 (119000105): HtrA serine peptidase 2 [K08669; EC 3.4.21.108]
  CYCS (118983604): cytochrome c [K08738]
  118985954: cytochrome c-like [K08738]
  119001286: cytochrome c-like [K08738]
  118991007: polyubiquitin [K08770]
  UBB (119002718): polyubiquitin-B isoform X1 [K08770]
  LRRK2 (118995204): leucine-rich repeat serine/threonine-protein kinase 2 isoform X1 [K08844; EC 2.7.11.1]
  ERN1 (119003717): serine/threonine-protein kinase/endoribonuclease IRE1 [K08852; EC 2.7.11.1, 3.1.26.-]
  EIF2AK3 (118975617): eukaryotic translation initiation factor 2-alpha kinase 3 isoform X1 [K08860; EC 2.7.11.1]
  XBP1 (118991255): X box-binding protein 1 [K09027]
  ATF6 (118979197): cyclic AMP-dependent transcription factor ATF-6 alpha [K09054]
  TRAP1 (118975817): TNF receptor-associated protein 1 [K09488]
  118974595: endoplasmic reticulum chaperone BiP [K09490; EC 5.6.1.10]
  HSPA5 (118980120): endoplasmic reticulum chaperone BiP [K09490; EC 5.6.1.10]
  PPIF (118993863): peptidyl-prolyl isomerase F (cyclophilin D) [K09565; EC 5.2.1.8]
  KIF5C (118974393): kinesin heavy chain [K10396; EC 5.6.1.3]
  KIF5A (118975910): kinesin heavy chain [K10396; EC 5.6.1.3]
  KIF5B (118981078): kinesin-1 heavy chain isoform X1 [K10396; EC 5.6.1.3]
  KLC1 (118988214): kinesin light chain [K10407]
  KLC4 (118991733): kinesin light chain [K10407]
  KLC2 (118991766): kinesin light chain [K10407]
  KLC3 (118995454): kinesin light chain [K10407]
  UBE2G1 (118975597): ubiquitin-conjugating enzyme E2 G1 [K10575; EC 2.3.2.23]
  UBE2J1 (118982272): ubiquitin-conjugating enzyme E2 J1 isoform X1 [K10578; EC 2.3.2.23]
  UBA7 (118989465): ubiquitin-like modifier-activating enzyme 7 isoform X1 [K10698; EC 6.2.1.45]
  SEM1 (118987335): 26S proteasome complex subunit SEM1 [K10881]
  NDUFB11 (118998292): NADH dehydrogenase (ubiquinone) 1 beta subcomplex subunit 11 [K11351]
  118985575: NADH dehydrogenase (ubiquinone) 1 alpha subcomplex subunit 12 [K11352]
  118995285: NADH dehydrogenase (ubiquinone) 1 alpha subcomplex subunit 12 [K11352]
  NDUFA12 (119002376): NADH dehydrogenase (ubiquinone) 1 alpha subcomplex subunit 12 [K11352]
  NDUFA13 (118975061): NADH dehydrogenase (ubiquinone) 1 alpha subcomplex subunit 13 [K11353]
  118980914: zinc transporter ZIP2-like isoform X1 [K14709]
  SLC39A2 (118982686): zinc transporter ZIP2 isoform X1 [K14709]
  SLC39A3 (118984462): zinc transporter ZIP3 [K14709]
  SLC39A1 (118990203): zinc transporter ZIP1 isoform X1 [K14709]
  SLC39A5 (118976022): zinc transporter ZIP5 [K14711]
  SLC39A6 (118977920): zinc transporter ZIP6 [K14712]
  SLC39A7 (118991477): zinc transporter SLC39A7 [K14713]
  SLC39A8 (118979967): metal cation symporter ZIP8 [K14714]
  SLC39A9 (118976687): zinc transporter ZIP9 isoform X1 [K14715]
  SLC39A10 (118985288): zinc transporter ZIP10 [K14716]
  SLC39A11 (119003487): zinc transporter ZIP11 isoform X1 [K14717]
  SLC39A12 (118997148): zinc transporter ZIP12 isoform X1 [K14718]
  SLC39A13 (118974510): zinc transporter ZIP13 isoform X1 [K14719]
  SLC39A14 (118975171): metal cation symporter ZIP14 isoform X1 [K14720]
  VDAC2 (118993509): voltage-dependent anion channel protein 2 [K15040]
  VDAC3 (118993210): voltage-dependent anion channel protein 3 [K15041]
  MCU (118993462): calcium uniporter protein, mitochondrial isoform X1 [K20858]
  DUSP1 (118994956): dual specificity protein phosphatase 1 [K21278; EC 3.1.3.16, 3.1.3.48]
  MFN1 (118995665): mitofusin 1 [K21356; EC 3.6.5.-]
  SLC11A2 (118976391): natural resistance-associated macrophage protein 2 isoform X1 [K21398]
